Oxidative phosphorylation - Shewanella xiamenensis
KEGG pathway sxm00190
Organism: Shewanella xiamenensis (Prokaryotes > Bacteria > other Gammaproteobacteria > Shewanella)
The steps and any description are KEGG's general ones. This genome's genes are matched to them by orthology.
Class: Metabolism > Energy metabolism

[Reactions]
  Succinate + Quinone => Fumarate + Hydroquinone. Quinone + Succinate <=> Hydroquinone + Fumarate (R02164, EC 1.3.5.1). Catalysed by succinate dehydrogenase flavoprotein subunit: MKD32_18940; succinate dehydrogenase flavoprotein subunit: sdhA (MKD32_12335); succinate dehydrogenase iron-sulfur subunit: MKD32_12330; succinate dehydrogenase cytochrome b subunit: sdhC (MKD32_12345); succinate dehydrogenase membrane anchor subunit: sdhD (MKD32_12340); succinate dehydrogenase iron-sulfur subunit: MKD32_18935; succinate dehydrogenase subunit C: MKD32_18950, MKD32_18945.

[Other genes on the map]
  MKD32_05275: NAD(P)/FAD-dependent oxidoreductase [K03885; EC 1.6.5.9]
  MKD32_14295: NAD(P)/FAD-dependent oxidoreductase [K03885; EC 1.6.5.9]
  petA (MKD32_17965): ubiquinol-cytochrome c reductase iron-sulfur subunit [K00411; EC 7.1.1.8]
  MKD32_17960: cytochrome bc complex cytochrome b subunit [K00412]
  MKD32_17955: cytochrome c1 [K00413]
  cyoE (MKD32_19810): heme o synthase [K02257; EC 2.5.1.141]
  cyoE (MKD32_20005): heme o synthase [K02257; EC 2.5.1.141]
  cyoD (MKD32_20000): cytochrome o ubiquinol oxidase subunit IV [K02300]
  MKD32_19785: cytochrome c oxidase subunit 3 [K02276; EC 7.1.1.9]
  ctaD (MKD32_19775): cytochrome c oxidase subunit I [K02274; EC 7.1.1.9]
  coxB (MKD32_19770): cytochrome c oxidase subunit II [K02275; EC 7.1.1.9]
  MKD32_19780: cytochrome c oxidase assembly protein [K02258]
  MKD32_19805: COX15/CtaA family protein [K02259; EC 1.17.99.9]
  ccoN (MKD32_10300): cytochrome-c oxidase, cbb3-type subunit I [K00404; EC 7.1.1.9]
  ccoO (MKD32_10305): cytochrome-c oxidase, cbb3-type subunit II [K00405]
  MKD32_10310: CcoQ/FixQ family Cbb3-type cytochrome c oxidase assembly chaperone [K00407]
  ccoP (MKD32_10315): cytochrome-c oxidase, cbb3-type subunit III [K00406]
  cyoC (MKD32_19995): cytochrome o ubiquinol oxidase subunit III [K02299]
  cyoB (MKD32_19990): cytochrome o ubiquinol oxidase subunit I [K02298; EC 7.1.1.3]
  cyoA (MKD32_19985): ubiquinol oxidase subunit II [K02297; EC 7.1.1.3]
  MKD32_06440: cytochrome ubiquinol oxidase subunit I [K00425; EC 7.1.1.7]
  cydB (MKD32_06445): cytochrome d ubiquinol oxidase subunit II [K00426; EC 7.1.1.7]
  cydX (MKD32_06450): cytochrome bd-I oxidase subunit CydX [K00424; EC 7.1.1.7]
  atpA (MKD32_20515): F0F1 ATP synthase subunit alpha [K02111; EC 7.1.2.2, 7.2.2.1]
  MKD32_20505: hypothetical protein [K02112; EC 7.1.2.2, 7.2.2.1]
  atpG (MKD32_20510): F0F1 ATP synthase subunit gamma [K02115]
  atpH (MKD32_20520): F0F1 ATP synthase subunit delta [K02113]
  atpC (MKD32_20500): F0F1 ATP synthase subunit epsilon [K02114]
  atpB (MKD32_20535): F0F1 ATP synthase subunit A [K02108]
  atpF (MKD32_20525): F0F1 ATP synthase subunit B [K02109]
  atpE (MKD32_20530): F0F1 ATP synthase subunit C [K02110]
  MKD32_02645: manganese-dependent inorganic pyrophosphatase [K15986; EC 3.6.1.1]
  ppk1 (MKD32_11325): polyphosphate kinase 1 [K00937; EC 2.7.4.1]

[Modules complete in this genome]
  Cytochrome c oxidase, cbb3-type (M00156)
  Cytochrome bd ubiquinol oxidase (M00153)
  Succinate dehydrogenase, prokaryotes (M00149)
  Cytochrome bc1 complex respiratory unit (M00151)
  Cytochrome c oxidase, prokaryotes (M00155)
  Cytochrome o ubiquinol oxidase (M00417)
  F-type ATPase, prokaryotes and chloroplasts (M00157)
